Organism: Pseudomonas syringae pv. pisi str. 1704B. Proteins placed by automatic annotation (unreviewed entries).

Sub-pathway: prephenate from chorismate
Step 1 of 1: chorismate mutase (EC 5.4.99.5). Genes: PSYPI_14973 (F3G961)
  chorismate = prephenate [RHEA:13897]
Step 1 of 1: chorismate mutase (EC 5.4.99.5); prephenate dehydratase (EC 4.2.1.51). Genes: PSYPI_11308 (F3G797)
  chorismate = prephenate [RHEA:13897]
  prephenate + H(+) = 3-phenylpyruvate + CO2 + H2O [RHEA:21648]

Pathway: prephenate biosynthesis (metabolic intermediate biosynthesis) in Pseudomonas syringae pv. pisi str. 1704B.
